# O-Antigen repeat unit biosynthesis - Pseudotamlana carrageenivorans
KEGG pathway taj00542
Organism: Pseudotamlana carrageenivorans (Prokaryotes > Bacteria > Bacteroidota > Pseudotamlana)
Derived from the reference map by orthology, which does not show that the pathway is active here.
Class: Metabolism > Glycan biosynthesis and metabolism

[Genes]
C1A40_10305: undecaprenyl-phosphate alpha-N-acetylglucosaminyl 1-phosphate transferase [K02851; EC 2.7.8.33, 2.7.8.35]
